RNA processing > organelle machinery > ribonuclease activities > exo-/endoribonuclease (RNase J)
Eragrostis curvula, MapMan bin assignment (PLAZA 5.0)

Identifier: 16.11.1.4
Parent bin: RNA processing > organelle machinery > ribonuclease activities

Genes assigned to this bin (1):
- EJB05_21401
